Ribosome 30S subunit in Oceanithermus profundus DSM 14977

Genome GCF_000183745.1 (Deinococcota); 20 of 21 orthologous groups present.

- RpsA, Ribosomal protein S1 (COG0539): OCEPR_RS00395 (WP_013456719.1, 597 aa)
- RpsB, Ribosomal protein S2 (COG0052): OCEPR_RS05515 (WP_013457723.1, 255 aa)
- RpsC, Ribosomal protein S3 (COG0092): OCEPR_RS08185 (WP_013458245.1, 247 aa)
- RpsD, Ribosomal protein S4 or related protein (COG0522): OCEPR_RS08080 (WP_013458224.1, 209 aa)
- RpsE, Ribosomal protein S5 (COG0098): OCEPR_RS08130 (WP_013458234.1, 156 aa)
- RpsF, Ribosomal protein S6 (COG0360): OCEPR_RS00950 (WP_013456829.1, 102 aa)
- RpsG, Ribosomal protein S7 (COG0049): OCEPR_RS08235 (WP_013458255.1, 156 aa)
- RpsH, Ribosomal protein S8 (COG0096): OCEPR_RS08145 (WP_013458237.1, 131 aa)
- RpsI, Ribosomal protein S9 (COG0103): OCEPR_RS03865 (WP_013457394.1, 130 aa)
- RpsJ, Ribosomal protein S10 (COG0051): OCEPR_RS08220 (WP_013458252.1, 105 aa)
- RpsK, Ribosomal protein S11 (COG0100): OCEPR_RS08085 (WP_013458225.1, 131 aa)
- RpsL, Ribosomal protein S12 (COG0048): OCEPR_RS08240 (WP_013458256.1, 124 aa)
- RpsM, Ribosomal protein S13 (COG0099): OCEPR_RS08090 (WP_013458226.1, 126 aa)
- RpsN, Ribosomal protein S14 (COG0199): OCEPR_RS08150 (WP_013458238.1, 61 aa)
- RpsO, Ribosomal protein S15P/S13E (COG0184): OCEPR_RS08505 (WP_013458308.1, 89 aa)
- RpsP, Ribosomal protein S16 (COG0228): OCEPR_RS06760 (WP_013457963.1, 100 aa)
- RpsQ, Ribosomal protein S17 (COG0186): OCEPR_RS08170 (WP_013458242.1, 97 aa)
- RpsR, Ribosomal protein S18 (COG0238): OCEPR_RS00960 (WP_013456831.1, 84 aa)
- RpsS, Ribosomal protein S19 (COG0185): OCEPR_RS08195 (WP_013458247.1, 93 aa)
- RpsT, Ribosomal protein S20 (COG0268): OCEPR_RS03250 (WP_013457274.1, 96 aa)
Not found in this genome: RpsU (COG0828)
